# Nucleotide excision repair - Apis mellifera (honey bee)
KEGG pathway ame03420
Organism: Apis mellifera (honey bee) (Eukaryotes > Animals > Insects > Hymenoptera)
The steps and any description are KEGG's general ones. This genome's genes are matched to them by orthology.
Class: Genetic Information Processing > Replication and repair

## Genes
* Roc1a (408691): RING-box protein 1A isoform X1 [K03868; EC 2.3.2.32]
* Cul4 (409279): cullin-4A [K10609]
* pic (412593): DNA damage-binding protein 1 [K10610]
* Xpc (552498): DNA repair protein complementing XP-C cells homolog [K10838]
* Rad23 (409340): UV excision repair protein RAD23 homolog [K10839]
* 724695: DNA excision repair protein ERCC-6 isoform X2 [K10841]
* Cdk7 (412339): cyclin-dependent kinase 7 [K02202; EC 2.7.11.22, 2.7.11.23]
* Mat1 (412613): CDK-activating kinase assembly factor MAT1 [K10842]
* CycH (410459): cyclin-H [K06634]
* hay (551734): general transcription and DNA repair factor IIH helicase subunit XPB [K10843; EC 5.6.2.4]
* Xpd (412700): general transcription and DNA repair factor IIH helicase subunit XPD [K10844; EC 5.6.2.3]
* Tfb1 (550895): general transcription factor IIH subunit 1 isoform X2 [K03141]
* Ssl1 (411526): general transcription factor IIH subunit 2 [K03142]
* Tfb4 (411231): general transcription factor IIH subunit 3 [K03143]
* mrn (412010): general transcription factor IIH subunit 4 isoform X2 [K03144]
* mus201 (410097): DNA repair protein complementing XP-G cells [K10846]
* Xpac (412240): DNA repair protein complementing XP-A cells homolog [K10847]
* 725418: replication protein [K10739]
* 113219256: replication protein [K10739]
* 726757: replication protein [K10740]
* mei-9 (725405): DNA repair endonuclease XPF isoform X1 [K10848; EC 3.1.-.-]
* Ercc1 (551316): DNA excision repair protein ERCC-1 [K10849]
* PolD1 (551398): DNA polymerase delta catalytic subunit isoform X2 [K02327; EC 2.7.7.7]
* 727251: DNA polymerase delta small subunit isoform X1 [K02328]
* 725330: DNA polymerase delta small subunit [K02328]
* 100578479: DNA polymerase delta subunit 3 [K03504]
* DNApol-epsilon255 (409673): DNA polymerase epsilon catalytic subunit [K02324; EC 2.7.7.7]
* DNApol-epsilon58 (724891): DNA polymerase epsilon subunit 2 isoform X1 [K02325; EC 2.7.7.7]
* Chrac-14 (726923): DNA polymerase epsilon subunit 3 [K02326; EC 2.7.7.7]
* PolE4 (725835): DNA polymerase epsilon subunit 4 [K03506; EC 2.7.7.7]
* PCNA (727275): proliferating cell nuclear antigen [K04802]
* Gnf1 (413807): replication factor [K10754]
